A KEGG organism pathway
Organism: Urechidicola croceus (Prokaryotes > Bacteria > Bacteroidota > Urechidicola)
Derived from the reference map by orthology, which does not show that the pathway is active here.
Only part of this genome's gene assignments is listed here.

## Genes
  LPB138_07500: DNA polymerase III subunit alpha [K02337; EC 2.7.7.7]
  LPB138_08705: DNA polymerase III subunit alpha [K02337; EC 2.7.7.7]
  LPB138_01390: DNA polymerase III subunit delta [K02340; EC 2.7.7.7]
  LPB138_10725: DNA polymerase III subunit delta' [K02341; EC 2.7.7.7]
  LPB138_00600: DNA polymerase III subunit epsilon [K02342; EC 2.7.7.7]

The pathway described above: Mismatch repair - Urechidicola croceus
KEGG pathway lul03430
Class: Genetic Information Processing > Replication and repair

DNA mismatch repair (MMR) is a highly conserved biological pathway that plays a key role in maintaining genomic stability. MMR corrects DNA mismatches generated during DNA replication, thereby preventing mutations from becoming permanent in dividing cells. MMR also suppresses homologous recombination and was recently shown to play a role in DNA damage signaling. Defects in MMR are associated with genome-wide instability, predisposition to certain types of cancer including HNPCC, resistance to certain chemotherapeutic agents, and abnormalities in meiosis and sterility in mammalian systems. The Escherichia coli MMR pathway has been extensively studied and is well characterized. In E. coli, the mismatch-activated MutS-MutL-ATP complex licenses MutH to incise the nearest unmethylated GATC sequence. UvrD and an exonuclease generate a gap. This gap is filled by pol III and DNA ligase. The GATC sites are then methylated by Dam. Several human MMR proteins have been identified based on their homology to E. coli MMR proteins. These include human homologs of MutS and MutL. Although E. coli MutS and MutL proteins are homodimers, human MutS and MutL homologs are heterodimers. The role of hemimethylated dGATC sites as a signal for strand discrimination is not conserved from E. coli to human. Human MMR is presumed to be nick-directed in vivo, and is thought to discriminate daughter and template strands using a strand-specific nick.
